A KEGG organism pathway
Organism: Cebus imitator (Panamanian white-faced capuchin) (Eukaryotes > Animals > Mammals > Primates)
Genes are placed on KEGG's reference pathway by orthology. The organism may not use every step.

Interactions and regulation (reference wiring, genes placed by orthology):
  Key: -> activation, -| inhibition, => induced expression, =| repressed expression, --- binding, -+- dissociation, ..> indirect effect, -/- lost interaction, ... state change.
  PEX1 is linked to PEX6 (relation type not given)
  PEX6 is linked to PEX26 (relation type not given)
  PEX7 is linked to PEX5L/PEX5 (relation type not given)
  PEX5L/PEX5 is linked to PEX14 (relation type not given)
  PEX13 is linked to PEX14 (relation type not given)

Genes:
  DDO (108281744): D-aspartate oxidase isoform X3 [K00272; EC 1.4.3.1]
  CRAT (108283024): carnitine O-acetyltransferase isoform X1 [K00624; EC 2.3.1.7]
  PEX11G (108283681): peroxisomal membrane protein 11C isoform X1 [K13353]
  MPV17L2 (108284542): mpv17-like protein 2 [K13348]
  XDH (108284957): xanthine dehydrogenase/oxidase isoform X1 [K00106; EC 1.17.1.4, 1.17.3.2]
  PEX19 (108286034): peroxisomal biogenesis factor 19 isoform X1 [K13337]
  PEX14 (108286229): peroxisomal membrane protein PEX14 isoform X1 [K13343]
  NUDT19 (108286415): nucleoside diphosphate-linked moiety X motif 19 [K13355; EC 3.6.1.77]
  SCP2 (108286513): non-specific lipid-transfer protein isoform X1 [K08764; EC 2.3.1.176]
  PEX5L (108287745): PEX5-related protein isoform X1 [K13342]
  ECH1 (108287878): delta(3,5)-Delta(2,4)-dienoyl-CoA isomerase, mitochondrial [K12663; EC 5.3.3.21]
  ACSL1 (108288117): long-chain-fatty-acid--CoA ligase 1 isoform X1 [K01897; EC 6.2.1.3]
  ACAA1 (108289111): 3-ketoacyl-CoA thiolase, peroxisomal [K07513; EC 2.3.1.16]
  AGXT (108290781): serine--pyruvate aminotransferase isoform X1 [K00830; EC 2.6.1.44, 2.6.1.45, 2.6.1.51]
  DECR2 (108290857): peroxisomal 2,4-dienoyl-CoA reductase [K13237; EC 1.3.1.124]
  GSTK1 (108291114): glutathione S-transferase kappa 1 isoform X1 [K13299; EC 2.5.1.18]
  NUDT12 (108291419): peroxisomal NADH pyrophosphatase NUDT12 [K03426; EC 3.6.1.22]
  ABCD2 (108292114): ATP-binding cassette sub-family D member 2 isoform X1 [K05676; EC 7.6.2.4]
  PMVK (108292460): phosphomevalonate kinase isoform X1 [K13273; EC 2.7.4.2]
  108292570: peroxiredoxin-1-like [K13279; EC 1.11.1.24]
  PXMP2 (108292641): peroxisomal membrane protein 2 isoform X1 [K13347]
  ACSL5 (108292695): long-chain-fatty-acid--CoA ligase 5 [K01897; EC 6.2.1.3]
  PXMP4 (108292951): peroxisomal membrane protein 4 [K13350]
  ECI2 (108293315): enoyl-CoA delta isomerase 2 isoform X1 [K13239; EC 5.3.3.8]
  PEX11B (108293669): peroxisomal membrane protein 11B [K13352]
  ABCD1 (108294745): ATP-binding cassette sub-family D member 1 [K05675; EC 7.6.2.4]
  PEX26 (108294862): peroxisome assembly protein 26 isoform X1 [K13340]
  PEX5 (108295024): peroxisomal biogenesis factor 5 isoform X1 [K13342]
  SOD1 (108295126): superoxide dismutase [Cu-Zn] [K04565; EC 1.15.1.1]
  IDH2 (108295219): isocitrate dehydrogenase [NADP], mitochondrial [K00031; EC 1.1.1.42]
  PEX11A (108295318): peroxisomal membrane protein 11A isoform X1 [K13351]
  108295328: ATP-binding cassette sub-family D member 3 isoform X1 [K05677; EC 7.6.2.4]
  108296855: peroxiredoxin-1-like [K13279; EC 1.11.1.24]
  NOS2 (108296912): nitric oxide synthase, inducible [K13241; EC 1.14.13.39]
  PAOX (108297208): peroxisomal N(1)-acetyl-spermine/spermidine oxidase isoform X1 [K00308; EC 1.5.3.13]
  FAR2 (108297686): fatty acyl-CoA reductase 2 [K13356; EC 1.2.1.84]
  CROT (108298403): peroxisomal carnitine O-octanoyltransferase [K05940; EC 2.3.1.137]
  PEX2 (108299540): peroxisome biogenesis factor 2 isoform X1 [K06664; EC 2.3.2.27, 2.3.2.36]
  HACL1 (108299907): 2-hydroxyacyl-CoA lyase 1 isoform X1 [K12261; EC 4.1.2.63]
  HAO1 (108300969): hydroxyacid oxidase 1 isoform X1 [K11517; EC 1.1.3.15]
  HAO2 (108301105): hydroxyacid oxidase 2 isoform X1 [K11517; EC 1.1.3.15]
  FAR1 (108302240): fatty acyl-CoA reductase 1 isoform X1 [K13356; EC 1.2.1.84]
  GNPAT (108302798): dihydroxyacetone phosphate acyltransferase isoform X1 [K00649; EC 2.3.1.42]
  ACOX2 (108303497): peroxisomal acyl-coenzyme A oxidase 2 [K10214; EC 1.17.99.3]
  BAAT (108303855): bile acid-CoA:amino acid N-acyltransferase [K00659; EC 2.3.1.65, 3.1.2.27, 3.1.2.2]
  NUDT13 (108304009): nucleoside diphosphate-linked moiety X motif 13 [K03426; EC 3.6.1.22]
  ABCD4 (108304469): lysosomal cobalamin transporter ABCD4 isoform X1 [K05678; EC 7.6.2.8]
  ACSL3 (108304814): long-chain-fatty-acid--CoA ligase 3 [K01897; EC 6.2.1.3]
  PEX16 (108304884): peroxisomal biogenesis factor 16 isoform X1 [K13335]
  PHYH (108305268): phytanoyl-CoA dioxygenase, peroxisomal [K00477; EC 1.14.11.18]
  PEX3 (108305661): peroxisomal biogenesis factor 3 [K13336]
  PEX7 (108305711): peroxisomal biogenesis factor 7 isoform X1 [K13341]
  CAT (108305771): catalase [K03781; EC 1.11.1.6]
  HSD17B4 (108306790): peroxisomal multifunctional enzyme type 2 isoform X1 [K12405; EC 1.1.1.-, 4.2.1.107, 4.2.1.119]
  ACSL6 (108307186): long-chain-fatty-acid--CoA ligase 6 isoform X1 [K01897; EC 6.2.1.3]
  AGPS (108307323): alkyldihydroxyacetonephosphate synthase, peroxisomal isoform X1 [K00803; EC 2.5.1.26]
  MPV17L (108307823): mpv17-like protein isoform X1 [K13349]
  PEX12 (108308422): peroxisome assembly protein 12 [K13345]
  HMGCL (108308650): LOW QUALITY PROTEIN: hydroxymethylglutaryl-CoA lyase, mitochondrial [K01640; EC 4.1.3.4]
  PECR (108308883): peroxisomal trans-2-enoyl-CoA reductase [K07753; EC 1.3.1.38]
  108309268: LOW QUALITY PROTEIN: phytanoyl-CoA dioxygenase, peroxisomal-like [K00477; EC 1.14.11.18]
  ACOX1 (108309444): peroxisomal acyl-coenzyme A oxidase 1 isoform X1 [K00232; EC 1.3.3.6]
  PEX1 (108309883): LOW QUALITY PROTEIN: peroxisome biogenesis factor 1 [K13338; EC 3.6.4.-]
  PRDX5 (108310300): peroxiredoxin-5, mitochondrial [K11187; EC 1.11.1.24]
  SOD2 (108310971): superoxide dismutase [Mn], mitochondrial [K04564; EC 1.15.1.1]
  EHHADH (108311091): peroxisomal bifunctional enzyme isoform X1 [K07514; EC 4.2.1.17, 1.1.1.35, 5.3.3.8]
  ACOX3 (108311588): peroxisomal acyl-coenzyme A oxidase 3 isoform X1 [K00232; EC 1.3.3.6]
  EPHX2 (108312475): bifunctional epoxide hydrolase 2 [K08726; EC 3.3.2.10, 3.1.3.76]
  PRDX1 (108312753): peroxiredoxin-1 [K13279; EC 1.11.1.24]
  ACOT8 (108313038): acyl-coenzyme A thioesterase 8 [K11992; EC 3.1.2.27]
  DAO (108313084): D-amino-acid oxidase isoform X1 [K00273; EC 1.4.3.3]
  MVK (108313323): mevalonate kinase [K00869; EC 2.7.1.36]
  NUDT7 (108313435): peroxisomal coenzyme A diphosphatase NUDT7 [K17879; EC 3.6.1.77]
  PIPOX (108313670): peroxisomal sarcosine oxidase [K00306; EC 1.5.3.1, 1.5.3.7]
  PEX10 (108313963): peroxisome biogenesis factor 10 [K13346; EC 2.3.2.27]
  HMGCLL1 (108314158): 3-hydroxymethyl-3-methylglutaryl-CoA lyase, cytoplasmic [K01640; EC 4.1.3.4]
  MLYCD (108314633): malonyl-CoA decarboxylase, mitochondrial [K01578; EC 4.1.1.9]
  SLC25A17 (108315242): peroxisomal membrane protein PMP34 [K13354]
  108315361: dehydrogenase/reductase SDR family member 4 [K11147; EC 1.1.-.-]
  SLC27A2 (108315580): very long-chain acyl-CoA synthetase [K08746; EC 6.2.1.-, 6.2.1.3]
  PEX13 (108315611): peroxisome biogenesis factor 13 isoform X1 [K13344]
  MPV17 (108315936): protein Mpv17 isoform X3 [K13348]
  ACSL4 (108316559): long-chain-fatty-acid--CoA ligase 4 isoform X2 [K01897; EC 6.2.1.3]
  IDH1 (108316722): isocitrate dehydrogenase [NADP] cytoplasmic [K00031; EC 1.1.1.42]
  PEX6 (108317107): peroxisome biogenesis factor 6 [K13339; EC 3.6.4.-]
  AMACR (108317650): alpha-methylacyl-CoA racemase isoform X1 [K01796; EC 5.1.99.4]

This pathway is Peroxisome - Cebus imitator (Panamanian white-faced capuchin).
KEGG pathway cimi04146
Class: Cellular Processes > Transport and catabolism

Peroxisomes are essential organelles that play a key role in redox signalling and lipid homeostasis. They contribute to many crucial metabolic processes such as fatty acid oxidation, biosynthesis of ether lipids and free radical detoxification. The biogenesis of peroxisomes starts with the early peroxins PEX3, PEX16 and PEX19 and proceeds via several steps. The import of membrane proteins into peroxisomes needs PEX19 for recognition, targeting and insertion via docking at PEX3. Matrix proteins in the cytosol are recognized by peroxisomal targeting signals (PTS) and transported to the docking complex at the peroxisomal membrane. Peroxisomes' deficiencies lead to severe and often fatal inherited peroxisomal disorders (PD). PDs are usually classified in two groups. The first group is disorders of peroxisome biogenesis which include Zellweger syndrome, and the second group is single peroxisomal enzyme deficiencies.

Related pathways:
  Fatty acid degradation; Primary bile acid biosynthesis; Purine metabolism; Glycerophospholipid metabolism; Ether lipid metabolism; Retinol metabolism; Terpenoid backbone biosynthesis; PPAR signaling pathway
